A KEGG organism pathway
Organism: Wenzhouxiangella marina (Prokaryotes > Bacteria > other Gammaproteobacteria > Wenzhouxiangella)
The steps and any description are KEGG's general ones. This genome's genes are matched to them by orthology.
Only part of this genome's gene assignments is listed here.

[Reactions]
  Thiamin monophosphate => Thiamin diphosphate. ATP + Thiamin monophosphate <=> ADP + Thiamin diphosphate (R00617, EC 2.7.4.16). Catalysed by thiamine-monophosphate kinase: WM2015_2233.
  Glycine => Iminoglycine. Glycine + Oxygen <=> Iminoglycine + Hydrogen peroxide (R07463, EC 1.4.3.19). Catalysed by glycine oxidase: WM2015_2315.
  Thiamin monophosphate => Thiamine. Thiamin monophosphate + H2O <=> Thiamine + Orthophosphate (R02135, EC 3.1.3.1, 3.1.3.100). Catalysed by alkaline phosphatase: WM2015_2461; ribosome biogenesis GTPase / thiamine phosphate phosphatase: WM2015_1539, WM2015_751.
  Thiamin diphosphate => Thiamin monophosphate. Thiamin diphosphate + H2O <=> Thiamin monophosphate + Orthophosphate (R00615, EC 3.6.1.-). Catalysed by ribosome biogenesis GTPase / thiamine phosphate phosphatase: WM2015_1539, WM2015_751.
  Thiamin diphosphate => Thiamin triphosphate. Thiamin diphosphate + ADP <=> Thiamin triphosphate + AMP (R11319, EC 2.7.4.3). Catalysed by adenylate kinase: WM2015_270.

The pathway described above: Thiamine metabolism - Wenzhouxiangella marina
KEGG pathway wma00730
Class: Metabolism > Metabolism of cofactors and vitamins
